anthocyanin biosynthesis (pelargonidin 3-O-glucoside)

Organism: Zea mays CML322
Source: MaizeGDB_E2P2_CML322 E2P2 pathway table (computationally predicted pathway/genome database)

Reaction steps:
1. (2R,3S,4S)-leucopelargonidin + 2-oxoglutarate + dioxygen => H+ + pelargonidin + succinate + CO2 + 2 H2O (EC 1.14.11.19; LEUCPEL-RXN)
   no enzyme is linked to this step in the database
2. UDP-α-D-glucose + pelargonidin => UDP + pelargonidin-3-O-β-D-glucoside + H+ (EC 2.4.1.115; PELUDP-RXN)
   enzyme: anthocyanidin 3-O-glucosyltransferase, encoded by Zm00025ab083450, Zm00025ab111400, Zm00025ab179350, Zm00025ab204220, Zm00025ab204280, Zm00025ab334500, Zm00025ab388200

Genes (7): Zm00025ab083450, Zm00025ab111400, Zm00025ab179350, Zm00025ab204220, Zm00025ab204280, Zm00025ab334500, Zm00025ab388200

Identifier: PWY-7267
Pathway class: Anthocyanin Biosynthesis
Linked pathways: pelargonidin-3-O-β-D-glucoside -> salvianin biosynthesis; pelargonidin -> proanthocyanidins biosynthesis from flavanols; (2R,3S,4S)-leucopelargonidin -> proanthocyanidins biosynthesis from flavanols -> leucopelargonidin and leucocyanidin biosynthesis
Evidence in the reference record: experimental
References: PMID 12828368, 14561507, 16084717, 15282635, 11960739, 11820759, 11130659, 12376640, 11316805, 19673489, 11559107

Summary (from the reference record of this pathway):
General Background Anthocyanins are water-soluble, secondary plant products that constitute a major subgroup (about 15 to 20%) of flavonoids. Almost all vascular plants possess basic anthocyanins such as pelargonidin-3-O-glucoside (this pathway) and cyanidin-3-O-glucoside (anthocyanin biosynthesis) responsible for the red to magenta coloration of flowers and fruits and delphinidin-3-O-glucoside (anthocyanin biosynthesis (delphinidin 3-O-glucoside)) introducing blue tones to the floral organs of plants [PMID 11130659]. Anthocyanins play important roles as pigments of flowers and fruits in numerous plants across the plant kingdom to attract insects for pollination and act as protectants against UV-B irradiation [PMID 14561507]. They also exhibit anti-oxidant activities and therefore may serve as potential anticancer [PMID 16084717] and anti-arteriosclerosis compounds in human health [PMID 15282635] [PMID 12828368] [PMID 11960739]. Anthocyanines constitute biological active metabolites that also modulate inter-species relationships being intimately connected with the co-existence of plants with, e.g. insects, mammals, and birds [PMID 11820759]. About This Pathway As described for the biosynthesis of cyanidin- (see anthocyanin biosynthesis) and delphinidin-derived anthocyanins (see anthocyanin biosynthesis (delphinidin 3-O-glucoside)) pelargonidin-based pigments are built up in a series of two enzymes, the anthocyanidin synthase (ANS - synonym leucoanthocyanidin dioxygenase - LDOX) converting (2R,3S,4S)-leucopelargonidin to pelargonidin and the UDPG: flavonoid 3-O-glucosyltransferase (3-UGT) producing the first stable anthocyanin of this pathway, i.e. pelargonidin-3-O-β-D-glucoside (for a more comprehensive comment see - anthocyanin biosynthesis). The anthocyanidin synthase has been proposed to be a component of a macromolecular complex located at the endoplasmatic reticulum. In dependence on the enzymes involved in the complex (e.g. flavonoid 3',5'-hydroxylase) and their metabolic order the ANS is involved in the production of pelargonidin-derived pigments as found in strawberry [PMID 12376640] and recombinant petunia ANS expressed with 3-UGT in Escherichia coli [PMID 11316805]. However, specific data addressing this reaction with regard to kinetic parameter and substrate specificity remain to be reported. The flavonoid 3-O-glucosyltransferases involved in this pathway have been found to cover a broader spectrum of anthocyanidins. This is indicated by the occurrence of pelargonidin-3-O-β-D-glucoside in Vitis vinifera [PMID 19673489] and strawberry [PMID 11559107] representing species containing pelargonidin-derived anthocyanins.
